Organism: Paracoccus thiocyanatus. Proteins placed by automatic annotation (unreviewed entries).

Other members. Genes: cobA (DIE28_09690, A0A3D8PAR2)

Pathway: siroheme biosynthesis (porphyrin-containing compound metabolism) in Paracoccus thiocyanatus.
